TRNA-queuosine biosynthesis in Allochromatium palmeri

Class: tRNA modification. Proteins placed by automatic annotation (unreviewed entries).

Member: preQ1 synthase (EC 1.7.1.13). Genes: queF (GJ668_11915, A0A6N8EHK2)
  7-aminomethyl-7-carbaguanine + 2 NADP(+) = 7-cyano-7-carbaguanine + 2 NADPH + 3 H(+) [RHEA:13409]
Member: tRNA-guanosine(34) preQ1 transglycosylase (EC 2.4.2.29). Genes: tgt (GJ668_11090, A0A6N8EBP0)
  7-aminomethyl-7-carbaguanine + guanosine(34) in tRNA = 7-aminomethyl-7-carbaguanosine(34) in tRNA + guanine [RHEA:24104]
Member: S-adenosylmethionine:tRNA ribosyltransferase-isomerase (EC 2.4.99.17). Genes: queA (GJ668_01505, A0A6N8E6N6)
  7-aminomethyl-7-carbaguanosine(34) in tRNA + S-adenosyl-L-methionine = epoxyqueuosine(34) in tRNA + adenine + L-methionine + 2 H(+) [RHEA:32155]
Member: epoxyqueuosine reductase (EC 1.17.99.6). Genes: queG (GJ668_07870, A0A6N8EEF0)
  epoxyqueuosine(34) in tRNA + AH2 = queuosine(34) in tRNA + A + H2O [RHEA:32159]
